A KEGG organism pathway
Organism: Mesoterricola silvestris (Prokaryotes > Bacteria > Acidobacteriota > Mesoterricola)
Derived from the reference map by orthology, which does not show that the pathway is active here.
Only part of this genome's gene assignments is listed here.

## Reactions
* Benzoyl phosphate => Benzoate. Benzoyl phosphate + H2O <=> Benzoate + Orthophosphate (R01421, EC 3.6.1.7). Catalysed by acylphosphatase: METEAL_33820.
* Phenol => 4-Hydroxybenzoate. 4-Hydroxybenzoate <=> Phenol + CO2 (R01238, EC 4.1.1.61). Catalysed by vanillate/4-hydroxybenzoate decarboxylase subunit C: METEAL_09740; flavin prenyltransferase: METEAL_09710, ubiX_1 (METEAL_09850); vanillate/4-hydroxybenzoate decarboxylase subunit D: METEAL_09750.
* Benzamide => Benzoate. Benzamide + H2O <=> Benzoate + Ammonia (R05590, EC 3.5.1.4). Catalysed by amidase: METEAL_05390.
* Gallate => 1,2,3-Trihydroxybenzene. Gallate <=> 1,2,3-Trihydroxybenzene + CO2 (R03247, EC 4.1.1.59). Catalysed by gallate decarboxylase subunit C: METEAL_30570.
* 3-Hydroxy-5-oxohexanoate => 3-Hydroxy-5-oxohexanoyl-CoA. 3-Hydroxy-5-oxohexanoate + Acetyl-CoA <=> 3-Hydroxy-5-oxohexanoyl-CoA + Acetate (R07832, EC 2.8.3.8). Catalysed by acetate CoA/acetoacetate CoA-transferase alpha subunit: atoD.1 (METEAL_38750); acetate CoA/acetoacetate CoA-transferase beta subunit: scoB (METEAL_38760).

The pathway described above: Aminobenzoate degradation - Mesoterricola silvestris
KEGG pathway msil00627
Class: Metabolism > Xenobiotics biodegradation and metabolism
